A KEGG organism pathway
Organism: Massilia sp. WG5 (Prokaryotes > Bacteria > Betaproteobacteria > Massilia)
Derived from the reference map by orthology, which does not show that the pathway is active here.

Reactions
- 1D-myo-Inositol 3-phosphate => myo-Inositol. 1D-myo-Inositol 3-phosphate + H2O <=> myo-Inositol + Orthophosphate (R01187, EC 3.1.3.25). Catalysed by myo-inositol-1(or 4)-monophosphatase: AM586_09775.
- Inositol 1-phosphate => myo-Inositol. Inositol 1-phosphate + H2O <=> myo-Inositol + Orthophosphate (R01185, EC 3.1.3.25). Catalysed by myo-inositol-1(or 4)-monophosphatase: AM586_09775.
- 3D-3,5/4-Trihydroxycyclohexane-1,2-dione => 5-Deoxy-D-glucuronate. 3D-3,5/4-Trihydroxycyclohexane-1,2-dione + H2O <=> 5-Deoxy-D-glucuronate (R08603, EC 3.7.1.22). Catalysed by 3D-(3,5/4)-trihydroxycyclohexane-1,2-dione acylhydrolase (decyclizing): AM586_16840.
- 3-Oxopropanoate => Acetyl-CoA. 3-Oxopropanoate + CoA + NAD+ <=> Acetyl-CoA + CO2 + NADH + H+ (R00705, EC 1.2.1.18, 1.2.1.27). Catalysed by malonate-semialdehyde dehydrogenase (acetylating) / methylmalonate-semialdehyde dehydrogenase: AM586_06190.
- 3-Oxopropanoate => Acetyl-CoA. 3-Oxopropanoate + CoA + NADP+ <=> Acetyl-CoA + CO2 + NADPH + H+ (R00706, EC 1.2.1.18). Catalysed by malonate-semialdehyde dehydrogenase (acetylating) / methylmalonate-semialdehyde dehydrogenase: AM586_06190.
- Glycerone phosphate => D-Glyceraldehyde 3-phosphate. D-Glyceraldehyde 3-phosphate <=> Glycerone phosphate (R01015, EC 5.3.1.1). Catalysed by triosephosphate isomerase (TIM): AM586_19925.
- myo-Inositol 4-phosphate => myo-Inositol. myo-Inositol 4-phosphate + H2O <=> myo-Inositol + Orthophosphate (R01186, EC 3.1.3.25). Catalysed by myo-inositol-1(or 4)-monophosphatase: AM586_09775.

The pathway described above: Inositol phosphate metabolism - Massilia sp. WG5
KEGG pathway masw00562
Class: Metabolism > Carbohydrate metabolism
